Path2Models BMID000000141184: Biotin metabolism
Organism: Hyphomicrobium sp. (strain MC1)
16 reactions and 19 genes.
The model assigns no subsystems; reactions are grouped by the KEGG pathway of their KEGG reaction, so a group may be only a fragment of its pathway. Arrows are two-way because the pipeline did not curate directions.

reaction | equation | compartment | EC | gene rule | PMID
Biotinyl-5'-AMP:apo-[carboxylase] ligase (AMP-forming) | H(+) + AMP + Holo-[carboxylase] ⇌ biotinyl-5'-AMP + Apo-[carboxylase] | intracellular | 6.3.4.10, 6.3.4.11, 6.3.4.15, 6.3.4.9 | HYPMC_2884 | -
biotin:CoA ligase (AMP-forming) | H(+) + ATP + biotin ⇌ diphosphate(3-) + biotinyl-5'-AMP | intracellular | 6.2.1.11, 6.3.4.10, 6.3.4.11, 6.3.4.15, 6.3.4.9 | HYPMC_2884 | -
6-Carboxyhyxanoate:CoA ligase (AMP-forming) | diphosphate(3-) + AMP + pimeloyl-CoA(5-) ⇌ CoA + pimelate(2-) + ATP | intracellular | 6.2.1.14 | MetaCyc_GJ7O_4449_MONOMER | -
dethiobiotin:sulfur sulfurtransferase | 2 H(+) + dethiobiotin(1-) + 2 S-adenosyl-L-methionine + 2 e(-) + a sulfur acceptor ⇌ biotin + 2 5'-deoxyadenosine + 2 L-methionine zwitterion | intracellular | 2.8.1.6 | HYPMC_4436 | -
7,8-Diaminononanoate:carbon-dioxide cyclo-ligase | 3 H(+) + dethiobiotin(1-) + ADP + phosphate ⇌ 7,8-diaminononanoate cation + CO(2) + ATP | intracellular | 6.3.3.3 | HYPMC_4438 or MetaCyc_GJ7O_4450_MONOMER | -
6-Carboxyhexanoyl-CoA:L-alanine C-carboxyhexanoyltransferase (decarboxylating) | H(+) + L-alanine zwitterion + pimeloyl-CoA(5-) ⇌ 8-amino-7-oxononanoic acid zwitterion + CoA + CO(2) | intracellular | 2.3.1.47 | HYPMC_4437 or MetaCyc_GJ7O_4449_MONOMER | -
S-Adenosyl-L-methionine:8-amino-7-oxononanoate aminotransferase | 8-amino-7-oxononanoic acid zwitterion + S-adenosyl-L-methionine ⇌ 7,8-diaminononanoate cation + S-adenosyl-4-methylthio-2-oxobutanoate | intracellular | 2.6.1.62 | HYPMC_4439 or MetaCyc_GJ7O_2760_MONOMER | -
RXN-11484.c | 8-amino-7-oxononanoic acid zwitterion + CO(2) + holo-[acyl-carrier protein] ⇌ Pimelyl-[acyl-carrier protein] + L-alanine zwitterion | intracellular | 2.3.1.47 | HYPMC_4437 | -
glutaryl-[acp]-methyl-ester:malonyl-[acyl-carrier protein] C-acyltransferase (decarboxylating) | CO(2) + holo-[acyl-carrier protein] + 3-Ketopimeloyl-[acp] methyl ester ⇌ carboxyacetyl-[acyl-carrier protein] + Glutaryl-[acp] methyl ester | intracellular | 2.3.1.179, 2.3.1.41 | HYPMC_4755 or HYPMC_0073 or HYPMC_2052 | -
glutaryl-[acp]-methyl-ester:NADP+ oxidoreductase | H(+) + NADPH + Enoylglutaryl-[acp] methyl ester ⇌ NADP(+) + Glutaryl-[acp] methyl ester | intracellular | 1.3.1.10 | HYPMC_2947 or HYPMC_4042 or HYPMC_4756 | -
3-hydroxyglutaryl-[acp]-methyl-ester:NADP+ oxidoreductase | H(+) + NADPH + 3-Ketoglutaryl-[acp] methyl ester ⇌ NADP(+) + 3-Hydroxyglutaryl-[acp] methyl ester | intracellular | 1.1.1.100 | HYPMC_0653 or HYPMC_2049 or HYPMC_3781 or HYPMC_3790 | -
3-hydroxyglutaryl-[acp]-methyl-ester hydro-lyase | H2O + Enoylglutaryl-[acp] methyl ester ⇌ 3-Hydroxyglutaryl-[acp] methyl ester | intracellular | 4.2.1.59 | HYPMC_2862 | -
3-hydroxypimeloyl-[acp]-methyl-ester:NADP+ oxidoreductase | H(+) + NADPH + 3-Ketopimeloyl-[acp] methyl ester ⇌ NADP(+) + 3-Hydroxypimeloyl-[acp] methyl ester | intracellular | 1.1.1.100 | HYPMC_0653 or HYPMC_2049 or HYPMC_3781 or HYPMC_3790 | -
3-hydroxypimeloyl-[acp]-methyl-ester hydro-lyase | H2O + Enoylpimeloyl-[acp] methyl ester ⇌ 3-Hydroxypimeloyl-[acp] methyl ester | intracellular | 4.2.1.59 | HYPMC_2862 | -
pimelyl-[acyl-carrier protein]-methyl-ester:NADP+ oxidoreductase | H(+) + NADPH + Enoylpimeloyl-[acp] methyl ester ⇌ Pimelyl-[acyl-carrier protein] methyl ester + NADP(+) | intracellular | 1.3.1.10 | HYPMC_2947 or HYPMC_4042 or HYPMC_4756 | -
malonyl-[acyl-carrier protein]-methyl-ester:malonyl-[acyl-carrier protein] C-acyltransferase | CO(2) + holo-[acyl-carrier protein] + 3-Ketoglutaryl-[acp] methyl ester ⇌ carboxyacetyl-[acyl-carrier protein] + Malonyl-[acp] methyl ester | intracellular | 2.3.1.179, 2.3.1.41 | HYPMC_4755 or HYPMC_0073 or HYPMC_2052 | -